# OB01G34420 targets (part 3 of 3)

Organism: Oryza brachyantha
Source: PlantRegMap
Method: promoter motif matches that lie in conserved elements or pass the FunTFBS conservation filter

Targets with a motif in a conserved element, continued:
OB05G25480, OB05G25490, OB05G25510, OB05G25580, OB05G25680, OB05G25690, OB05G25730, OB05G25780, OB05G25790, OB05G25830, OB05G25840, OB05G25900, OB05G26070, OB05G26150, OB05G26230, OB05G26240, OB05G26310, OB05G26420, OB05G26430, OB05G26520, OB05G26530, OB05G26650, OB05G26770, OB05G26780, OB05G26840,
OB05G26860, OB05G26920, OB05G26950, OB05G27010, OB05G27260, OB05G27290, OB05G27330, OB05G27370, OB05G27410, OB05G27570, OB05G27650, OB05G27660, OB05G27750, OB05G27820, OB05G27830, OB05G27920, OB05G28020, OB05G28170, OB05G28470, OB05G28510, OB05G28640, OB05G28650, OB05G28690, OB05G28700, OB05G28890,
OB05G28970, OB05G29020, OB05G29130, OB05G29160, OB05G29260, OB05G29370, OB05G29520, OB05G29560, OB05G29770, OB05G29830, OB05G29900, OB05G29910, OB05G29980, OB05G29990, OB05G30020, OB05G30050, OB05G30080, OB05G30240, OB05G30280, OB05G30340, OB05G30400, OB05G30500, OB05G30530, OB05G30560, OB05G30590,
OB05G30710, OB05G30740, OB05G30790, OB05G30810, OB05G30860, OB05G30990, OB05G31170, OB05G31270, OB05G31400, OB05G31430, OB05G31490, OB05G31640, OB05G31710, OB05G31720, OB05G31750, OB05G31760, OB05G31770, OB05G31830, OB05G31850, OB05G31860, OB05G31870, OB05G32000, OB05G32080, OB05G32110, OB05G32120,
OB05G32140, OB05G32280, OB05G32300, OB05G32410, OB05G32480, OB05G32490, OB05G32540, OB05G32600, OB05G32620, OB05G32640, OB05G32850, OB05G32880, OB05G32890, OB05G32930, OB05G33020, OB05G33090, OB05G33130, OB05G33190, OB05G33240, OB05G33280, OB05G33290, OB05G33340, OB05G33350, OB05G33470, OB05G33500,
OB05G33520, OB05G33540, OB05G33600, OB05G33610, OB05G34010, OB05G34050, OB05G34070, OB05G34150, OB05G34160, OB05G34220, OB05G34320, OB05G34360, OB05G34460, OB05G34700, OB05G34710, OB05G34910, OB05G35020, OB05G35310, OB05G35340, OB05G35350, OB05G35420, OB05G35630, OB05G35790, OB06G10060, OB06G10080,
OB06G10120, OB06G10130, OB06G10160, OB06G10210, OB06G10450, OB06G10490, OB06G10510, OB06G10590, OB06G10860, OB06G11110, OB06G11130, OB06G11200, OB06G11230, OB06G11420, OB06G11450, OB06G11560, OB06G11580, OB06G11640, OB06G11670, OB06G11820, OB06G11890, OB06G11980, OB06G12030, OB06G12200, OB06G12240,
OB06G12250, OB06G12310, OB06G12330, OB06G12350, OB06G12370, OB06G12540, OB06G12630, OB06G12680, OB06G12690, OB06G12760, OB06G13020, OB06G13150, OB06G13170, OB06G13300, OB06G13410, OB06G13640, OB06G13700, OB06G13730, OB06G13890, OB06G13990, OB06G14080, OB06G14110, OB06G14130, OB06G14180, OB06G14250,
OB06G14370, OB06G14380, OB06G14570, OB06G14710, OB06G14720, OB06G14770, OB06G14780, OB06G14790, OB06G14840, OB06G14890, OB06G14920, OB06G15010, OB06G15060, OB06G15070, OB06G15100, OB06G15140, OB06G15150, OB06G15270, OB06G15540, OB06G15550, OB06G15660, OB06G15720, OB06G15750, OB06G15830, OB06G16070,
OB06G16090, OB06G16130, OB06G16160, OB06G16250, OB06G16260, OB06G16280, OB06G16410, OB06G16420, OB06G16440, OB06G16660, OB06G16820, OB06G16920, OB06G16990, OB06G17010, OB06G17290, OB06G17350, OB06G17370, OB06G17400, OB06G17460, OB06G17520, OB06G17600, OB06G17710, OB06G17760, OB06G17790, OB06G17870,
OB06G18020, OB06G18030, OB06G18180, OB06G18190, OB06G18230, OB06G18260, OB06G18270, OB06G18360, OB06G18570, OB06G18580, OB06G18600, OB06G18970, OB06G18990, OB06G19040, OB06G19050, OB06G19130, OB06G19190, OB06G19230, OB06G19240, OB06G19320, OB06G19380, OB06G19430, OB06G19660, OB06G19700, OB06G19860,
OB06G19930, OB06G19960, OB06G19980, OB06G20010, OB06G20100, OB06G20120, OB06G20470, OB06G20480, OB06G20860, OB06G20930, OB06G21310, OB06G21320, OB06G21380, OB06G21390, OB06G21400, OB06G21450, OB06G21630, OB06G21700, OB06G21870, OB06G22130, OB06G22370, OB06G22440, OB06G22470, OB06G23050, OB06G23070,
OB06G23100, OB06G23350, OB06G23380, OB06G23420, OB06G23580, OB06G23670, OB06G23680, OB06G23750, OB06G23840, OB06G23940, OB06G24090, OB06G24110, OB06G24160, OB06G24210, OB06G24250, OB06G24310, OB06G24400, OB06G24420, OB06G24720, OB06G24890, OB06G24930, OB06G25030, OB06G25200, OB06G25270, OB06G25280,
OB06G25320, OB06G25330, OB06G25420, OB06G25740, OB06G25880, OB06G25980, OB06G26080, OB06G26360, OB06G26380, OB06G26410, OB06G26460, OB06G26480, OB06G26500, OB06G26520, OB06G26710, OB06G26740, OB06G26930, OB06G27390, OB06G27400, OB06G27520, OB06G27530, OB06G27730, OB06G27770, OB06G27800, OB06G27820,
OB06G27830, OB06G27910, OB06G27920, OB06G27970, OB06G27990, OB06G28020, OB06G28130, OB06G28340, OB06G28390, OB06G28400, OB06G28450, OB06G28530, OB06G28560, OB06G28660, OB06G28780, OB06G29020, OB06G29040, OB06G29270, OB06G29350, OB06G29460, OB06G30010, OB06G30170, OB06G30190, OB06G30270, OB06G30280,
OB06G30290, OB06G30340, OB06G30350, OB06G30370, OB06G30410, OB06G30590, OB06G30710, OB06G30720, OB06G30770, OB06G30870, OB06G30970, OB06G31000, OB06G31100, OB06G31160, OB06G31230, OB06G31240, OB06G31250, OB06G31370, OB06G31490, OB06G31510, OB06G31520, OB06G31720, OB06G31780, OB06G31890, OB06G32020,
OB06G32150, OB06G32180, OB06G32250, OB06G32360, OB06G32540, OB06G32560, OB06G32670, OB06G32760, OB06G32810, OB06G32860, OB06G32900, OB06G32950, OB06G32990, OB06G33020, OB06G33040, OB06G33050, OB06G33080, OB06G33110, OB06G33120, OB06G33220, OB06G33230, OB06G33300, OB06G33360, OB06G33370, OB06G33390,
OB06G33400, OB06G33450, OB06G33560, OB06G33620, OB06G33690, OB06G33720, OB06G33760, OB06G33840, OB06G33860, OB06G33970, OB06G34050, OB06G34100, OB06G34170, OB06G34290, OB06G34310, OB06G34380, OB06G34390, OB06G34470, OB06G34480, OB06G34690, OB06G34760, OB06G34770, OB06G34780, OB06G34790, OB06G34880,
OB06G34950, OB06G34980, OB06G34990, OB06G35040, OB06G35170, OB06G35200, OB06G35250, OB06G35270, OB06G35310, OB06G35380, OB06G35430, OB06G35470, OB06G35550, OB06G35570, OB06G35600, OB06G35810, OB06G35930, OB06G35980, OB07G10210, OB07G10230, OB07G10300, OB07G10320, OB07G10350, OB07G10500, OB07G10570,
OB07G10660, OB07G10670, OB07G10830, OB07G10900, OB07G11050, OB07G11320, OB07G11330, OB07G11410, OB07G11870, OB07G12110, OB07G12130, OB07G12220, OB07G12340, OB07G12410, OB07G12420, OB07G12550, OB07G12640, OB07G12750, OB07G12760, OB07G12880, OB07G12890, OB07G12900, OB07G12910, OB07G12960, OB07G13020,
OB07G13030, OB07G13060, OB07G13160, OB07G13250, OB07G13320, OB07G13410, OB07G13570, OB07G13710, OB07G13820, OB07G13830, OB07G13840, OB07G13870, OB07G13950, OB07G14050, OB07G14120, OB07G14180, OB07G14230, OB07G14280, OB07G14480, OB07G14560, OB07G14860, OB07G15060, OB07G15190, OB07G15260, OB07G15390,
OB07G15530, OB07G15650, OB07G15800, OB07G15840, OB07G15910, OB07G15960, OB07G16100, OB07G16220, OB07G16380, OB07G16520, OB07G16670, OB07G16790, OB07G16990, OB07G17070, OB07G17310, OB07G17440, OB07G17550, OB07G17750, OB07G17800, OB07G17840, OB07G17870, OB07G18020, OB07G18110, OB07G18180, OB07G18250,
OB07G18310, OB07G18360, OB07G18370, OB07G18450, OB07G18510, OB07G18710, OB07G18740, OB07G18770, OB07G18780, OB07G19030, OB07G19090, OB07G19260, OB07G19330, OB07G19440, OB07G19750, OB07G19880, OB07G20010, OB07G20180, OB07G20820, OB07G21040, OB07G21070, OB07G21080, OB07G21150, OB07G21170, OB07G21240,
OB07G21250, OB07G21280, OB07G21600, OB07G21740, OB07G21750, OB07G21890, OB07G21940, OB07G22040, OB07G22090, OB07G22100, OB07G22400, OB07G22410, OB07G22430, OB07G22520, OB07G22630, OB07G22750, OB07G22820, OB07G22830, OB07G23290, OB07G23430, OB07G23500, OB07G23790, OB07G23920, OB07G23970, OB07G24020,
OB07G24080, OB07G24100, OB07G24120, OB07G24190, OB07G24210, OB07G24270, OB07G24410, OB07G24480, OB07G24540, OB07G24590, OB07G24680, OB07G24710, OB07G24740, OB07G24770, OB07G24780, OB07G24840, OB07G24860, OB07G24880, OB07G24910, OB07G24980, OB07G25060, OB07G25070, OB07G25210, OB07G25240, OB07G25290,
OB07G25350, OB07G25360, OB07G25420, OB07G25600, OB07G25660, OB07G25750, OB07G25760, OB07G25900, OB07G25970, OB07G25980, OB07G26050, OB07G26070, OB07G26090, OB07G26200, OB07G26290, OB07G26440, OB07G26480, OB07G26590, OB07G26630, OB07G26670, OB07G26770, OB07G26910, OB07G27040, OB07G27090, OB07G27100,
OB07G27320, OB07G27360, OB07G27410, OB07G27420, OB07G27450, OB07G27490, OB07G27550, OB07G27690, OB07G27720, OB07G27770, OB07G27870, OB07G27920, OB07G28070, OB07G28130, OB07G28180, OB07G28250, OB07G28260, OB07G28280, OB07G28440, OB07G28540, OB07G28590, OB07G28600, OB07G28620, OB07G28680, OB07G28810,
OB07G28840, OB07G29060, OB07G29090, OB07G29160, OB07G29240, OB07G29250, OB07G29270, OB07G29320, OB07G29420, OB07G29430, OB07G29460, OB07G29470, OB07G29480, OB07G29540, OB07G29560, OB07G29800, OB07G29850, OB07G29860, OB07G30010, OB07G30150, OB07G30260, OB07G30300, OB07G30400, OB07G30410, OB07G30420,
OB07G30520, OB07G30540, OB07G30560, OB07G30610, OB07G30670, OB07G30680, OB07G30740, OB07G31100, OB07G31150, OB07G31170, OB07G31370, OB07G31420, OB07G31430, OB07G31450, OB07G31490, OB07G31700, OB07G31740, OB07G31810, OB07G31820, OB07G31850, OB07G31880, OB07G32000, OB07G32020, OB07G32180, OB07G32190,
OB07G32230, OB07G32240, OB07G32250, OB07G32270, OB07G32360, OB07G32530, OB07G32560, OB07G32640, OB07G32660, OB07G32770, OB07G32830, OB07G32910, OB07G32940, OB08G10010, OB08G10160, OB08G10220, OB08G10600, OB08G10620, OB08G10720, OB08G10780, OB08G10810, OB08G11050, OB08G11060, OB08G11070, OB08G11090,
OB08G11110, OB08G11150, OB08G11200, OB08G11240, OB08G11340, OB08G11350, OB08G11380, OB08G11440, OB08G11720, OB08G11730, OB08G11930, OB08G11940, OB08G12000, OB08G12040, OB08G12160, OB08G12190, OB08G12390, OB08G12490, OB08G12620, OB08G12700, OB08G12890, OB08G12910, OB08G13020, OB08G13100, OB08G13140,
OB08G13170, OB08G13180, OB08G13340, OB08G13370, OB08G13440, OB08G13730, OB08G13850, OB08G13860, OB08G13880, OB08G13890, OB08G13930, OB08G14010, OB08G14090, OB08G14140, OB08G14230, OB08G14310, OB08G14360, OB08G14490, OB08G14670, OB08G14820, OB08G14830, OB08G14870, OB08G14950, OB08G14960, OB08G14970,
OB08G15000, OB08G15060, OB08G15350, OB08G15440, OB08G15460, OB08G15940, OB08G16000, OB08G16110, OB08G16150, OB08G16190, OB08G16200, OB08G16240, OB08G16270, OB08G16300, OB08G16470, OB08G16650, OB08G16890, OB08G17100, OB08G17160, OB08G17300, OB08G17390, OB08G17410, OB08G17550, OB08G17760, OB08G17870,
OB08G17950, OB08G18070, OB08G18120, OB08G18180, OB08G18280, OB08G18520, OB08G18560, OB08G18820, OB08G18830, OB08G18870, OB08G19300, OB08G19340, OB08G19350, OB08G19400, OB08G19430, OB08G19500, OB08G19530, OB08G19600, OB08G19800, OB08G19940, OB08G20040, OB08G20080, OB08G20150, OB08G20160, OB08G20930,
OB08G20950, OB08G21020, OB08G21150, OB08G21230, OB08G21260, OB08G21350, OB08G21380, OB08G21430, OB08G21570, OB08G21590, OB08G21620, OB08G21760, OB08G21830, OB08G21870, OB08G21880, OB08G21990, OB08G22040, OB08G22200, OB08G22230, OB08G22330, OB08G22420, OB08G22730, OB08G22790, OB08G22860, OB08G22870,
OB08G22930, OB08G22940, OB08G22980, OB08G23050, OB08G23080, OB08G23090, OB08G23150, OB08G23200, OB08G23280, OB08G23430, OB08G23470, OB08G23710, OB08G23800, OB08G23920, OB08G23990, OB08G24020, OB08G24150, OB08G24170, OB08G24220, OB08G24270, OB08G24280, OB08G24310, OB08G24490, OB08G24560, OB08G24790,
OB08G24810, OB08G24960, OB08G24980, OB08G25030, OB08G25100, OB08G25130, OB08G25180, OB08G25190, OB08G25230, OB08G25270, OB08G25280, OB08G25340, OB08G25430, OB08G25590, OB08G25610, OB08G25640, OB08G25670, OB08G25700, OB08G25840, OB08G26000, OB08G26140, OB08G26220, OB08G26230, OB08G26400, OB08G26410,
OB08G26430, OB08G26520, OB08G26570, OB08G26610, OB08G26940, OB08G27020, OB08G27030, OB08G27060, OB08G27540, OB08G27550, OB08G27560, OB08G27570, OB08G27600, OB08G27610, OB08G27620, OB08G27680, OB08G27690, OB08G27910, OB08G27960, OB08G27980, OB08G28050, OB08G28080, OB08G28140, OB08G28210, OB08G28220,
OB08G28230, OB08G28370, OB08G28390, OB08G28400, OB08G28410, OB08G28480, OB08G28720, OB08G28740, OB08G28860, OB08G29030, OB08G29160, OB08G29220, OB08G29230, OB08G29300, OB08G29340, OB08G29520, OB08G29590, OB08G29710, OB08G30150, OB08G30320, OB08G30340, OB08G30380, OB08G30410, OB08G30500, OB08G30510,
OB08G30530, OB08G30550, OB08G30620, OB08G30630, OB08G30710, OB08G30720, OB08G30730, OB08G30760, OB08G30850, OB08G30860, OB08G30870, OB08G30880, OB09G10040, OB09G10150, OB09G10220, OB09G10290, OB09G10360, OB09G10380, OB09G10690, OB09G10780, OB09G10990, OB09G11030, OB09G11040, OB09G11440, OB09G11600,
OB09G11650, OB09G12180, OB09G12250, OB09G12320, OB09G12690, OB09G12700, OB09G12770, OB09G12790, OB09G12820, OB09G12840, OB09G12890, OB09G12900, OB09G13190, OB09G13290, OB09G13690, OB09G13770, OB09G14090, OB09G14340, OB09G14350, OB09G14680, OB09G14930, OB09G14980, OB09G15010, OB09G15170, OB09G15220,
OB09G15230, OB09G15240, OB09G15260, OB09G15320, OB09G15380, OB09G15450, OB09G15520, OB09G15640, OB09G15740, OB09G15760, OB09G15820, OB09G15830, OB09G15850, OB09G15930, OB09G16010, OB09G16150, OB09G16420, OB09G16430, OB09G16440, OB09G16560, OB09G16590, OB09G16600, OB09G16720, OB09G16730, OB09G16760,
OB09G16810, OB09G16870, OB09G16890, OB09G16940, OB09G16950, OB09G17000, OB09G17080, OB09G17120, OB09G17390, OB09G17400, OB09G17440, OB09G17460, OB09G17500, OB09G17600, OB09G17610, OB09G17750, OB09G17840, OB09G17880, OB09G17890, OB09G17900, OB09G17930, OB09G17940, OB09G18030, OB09G18040, OB09G18050,
OB09G18150, OB09G18170, OB09G18180, OB09G18300, OB09G18340, OB09G18460, OB09G18480, OB09G18530, OB09G18750, OB09G18840, OB09G18870, OB09G18920, OB09G18990, OB09G19000, OB09G19030, OB09G19070, OB09G19140, OB09G19520, OB09G19610, OB09G19660, OB09G19720, OB09G19770, OB09G19780, OB09G19800, OB09G19900,
OB09G19960, OB09G19970, OB09G19980, OB09G20000, OB09G20020, OB09G20060, OB09G20190, OB09G20210, OB09G20390, OB09G20420, OB09G20710, OB09G20770, OB09G20800, OB09G20840, OB09G20850, OB09G20890, OB09G21160, OB09G21220, OB09G21470, OB09G21530, OB09G21600, OB09G21680, OB09G21730, OB09G21790, OB09G21830,
OB09G21890, OB09G21990, OB09G22060, OB09G22080, OB09G22120, OB09G22150, OB09G22200, OB09G22260, OB09G22320, OB09G22380, OB09G22760, OB09G22900, OB09G22920, OB09G22950, OB09G22980, OB09G23010, OB09G23040, OB09G23080, OB09G23090, OB09G23100, OB09G23170, OB09G23180, OB09G23260, OB09G23330, OB09G23340,
OB09G23420, OB09G23440, OB09G23540, OB09G23550, OB09G23660, OB09G23740, OB09G23790, OB09G23810, OB09G23890, OB09G23910, OB09G23960, OB09G24040, OB09G24070, OB09G24110, OB09G24160, OB09G24210, OB09G24280, OB09G24330, OB09G24350, OB09G24380, OB09G24450, OB09G24510, OB09G24560, OB09G24590, OB09G24600,
OB09G24620, OB09G24680, OB09G24690, OB09G24710, OB09G24740, OB09G24770, OB09G24880, OB09G24910, OB09G25520, OB09G25550, OB09G25650, OB09G25830, OB09G25840, OB09G25890, OB09G25900, OB09G25960, OB09G26010, OB09G26110, OB09G26140, OB09G26170, OB09G26180, OB09G26780, OB09G26820, OB09G26870, OB09G26890,
OB09G26920, OB09G26930, OB09G27000, OB10G10030, OB10G10270, OB10G10560, OB10G10630, OB10G11340, OB10G11610, OB10G11700, OB10G11720, OB10G11770, OB10G11840, OB10G11850, OB10G11880, OB10G11970, OB10G12050, OB10G12370, OB10G12530, OB10G12640, OB10G12740, OB10G12750, OB10G13090, OB10G13150, OB10G13170,
OB10G13430, OB10G13460, OB10G13510, OB10G13580, OB10G13690, OB10G14010, OB10G14110, OB10G14200, OB10G14420, OB10G14530, OB10G14540, OB10G14570, OB10G14580, OB10G14730, OB10G14740, OB10G15360, OB10G15410, OB10G15530, OB10G15540, OB10G15900, OB10G16000, OB10G16300, OB10G16450, OB10G16850, OB10G16880,
OB10G16950, OB10G17000, OB10G17010, OB10G17110, OB10G17170, OB10G17230, OB10G17380, OB10G17460, OB10G17570, OB10G17580, OB10G17730, OB10G17790, OB10G17880, OB10G17900, OB10G17950, OB10G18110, OB10G18240, OB10G18380, OB10G18450, OB10G18490, OB10G18600, OB10G18650, OB10G18820, OB10G18850, OB10G18870,
OB10G18930, OB10G18980, OB10G19420, OB10G19430, OB10G19450, OB10G19510, OB10G19530, OB10G19540, OB10G19550, OB10G19560, OB10G19750, OB10G19840, OB10G19850, OB10G19910, OB10G19940, OB10G20170, OB10G20340, OB10G20580, OB10G20590, OB10G20610, OB10G20620, OB10G20740, OB10G20800, OB10G21420, OB10G21450,
OB10G21670, OB10G22060, OB10G22110, OB10G22390, OB10G22580, OB10G22620, OB10G22700, OB10G22750, OB10G22810, OB10G22820, OB10G22880, OB10G22910, OB10G22920, OB10G22990, OB10G23020, OB10G23150, OB10G23170, OB10G23390, OB10G23470, OB10G23780, OB10G23820, OB10G23850, OB10G23930, OB10G23980, OB10G24010,
OB10G24020, OB10G24030, OB10G24040, OB10G24060, OB10G24230, OB10G24310, OB10G24330, OB10G24380, OB10G24470, OB10G24520, OB10G24610, OB10G24660, OB10G24690, OB10G24720, OB10G24740, OB10G24770, OB10G24810, OB10G24950, OB10G25010, OB10G25260, OB10G25320, OB10G25350, OB10G25360, OB10G25370, OB10G25410,
OB10G25580, OB10G25640, OB10G25650, OB10G25680, OB10G25750, OB10G25760, OB10G25790, OB10G25810, OB10G25820, OB10G25830, OB10G25870, OB10G25900, OB10G25940, OB10G25970, OB10G26010, OB10G26040, OB10G26130, OB10G26150, OB10G26220, OB10G26500, OB10G26520, OB10G26580, OB10G26640, OB10G26650, OB10G26660,
OB10G26670, OB10G26700, OB10G26710, OB10G26720, OB10G26860, OB10G26880, OB10G26920, OB10G26960, OB10G27080, OB11G0022E15_20, OB11G10200, OB11G10220, OB11G10240, OB11G10250, OB11G10390, OB11G10510, OB11G10520, OB11G10630, OB11G10640, OB11G10690, OB11G10800, OB11G10860, OB11G10890, OB11G11200, OB11G11240,
OB11G11420, OB11G11590, OB11G11690, OB11G11790, OB11G11880, OB11G11950, OB11G11980, OB11G12040, OB11G12130, OB11G12220, OB11G12240, OB11G12420, OB11G12620, OB11G12630, OB11G12740, OB11G12770, OB11G12790, OB11G12990, OB11G13070, OB11G13080, OB11G13200, OB11G13220, OB11G13440, OB11G13660, OB11G13810,
OB11G13850, OB11G14120, OB11G14130, OB11G14370, OB11G14510, OB11G14530, OB11G14610, OB11G14990, OB11G15030, OB11G15070, OB11G15360, OB11G15500, OB11G16360, OB11G16530, OB11G16600, OB11G16740, OB11G17050, OB11G17200, OB11G17800, OB11G17900, OB11G17970, OB11G18150, OB11G18160, OB11G18200, OB11G18390,
OB11G18420, OB11G18440, OB11G18500, OB11G18670, OB11G18970, OB11G18980, OB11G19230, OB11G19610, OB11G19770, OB11G19800, OB11G19900, OB11G20010, OB11G20060, OB11G20420, OB11G20480, OB11G20550, OB11G20740, OB11G20770, OB11G20900, OB11G21060, OB11G21130, OB11G21250, OB11G21270, OB11G21400, OB11G21770,
OB11G21810, OB11G21880, OB11G21910, OB11G22070, OB11G22120, OB11G22140, OB11G22150, OB11G22280, OB11G22410, OB11G22430, OB11G22510, OB11G22520, OB11G22590, OB11G22600, OB11G22880, OB11G22890, OB11G22930, OB11G23060, OB11G23140, OB11G23380, OB11G23430, OB11G23480, OB11G23620, OB11G23670, OB11G23700,
OB11G23730, OB11G23820, OB11G24130, OB11G24340, OB11G24500, OB11G24580, OB11G24800, OB11G24910, OB11G24970, OB11G25090, OB11G25140, OB11G25180, OB11G25210, OB11G25610, OB11G25800, OB11G25820, OB11G25890, OB11G25920, OB11G26310, OB11G26330, OB11G26530, OB11G26570, OB11G26580, OB11G26600, OB11G26820,
OB11G26880, OB11G26900, OB11G27060, OB11G27870, OB11G28130, OB11G28210, OB12G10040, OB12G10170, OB12G10250, OB12G10460, OB12G10470, OB12G10480, OB12G10500, OB12G10550, OB12G10730, OB12G10900, OB12G11410, OB12G11420, OB12G11560, OB12G11620, OB12G11670, OB12G12030, OB12G12110, OB12G12190, OB12G12260,
OB12G12270, OB12G12610, OB12G12690, OB12G12720, OB12G12860, OB12G12880, OB12G12930, OB12G13260, OB12G13300, OB12G13340, OB12G13350, OB12G13420, OB12G13510, OB12G13530, OB12G13720, OB12G13730, OB12G13750, OB12G14050, OB12G14100, OB12G14110, OB12G14140, OB12G14180, OB12G14230, OB12G14240, OB12G14290,
OB12G14310, OB12G14370, OB12G14450, OB12G14470, OB12G14610, OB12G14640, OB12G14660, OB12G14670, OB12G14710, OB12G14730, OB12G14820, OB12G14830, OB12G14930, OB12G14940, OB12G14980, OB12G15000, OB12G15010, OB12G15040, OB12G15080, OB12G15090, OB12G15110, OB12G15130, OB12G15370, OB12G15420, OB12G15560,
OB12G16190, OB12G16230, OB12G16270, OB12G16320, OB12G16340, OB12G16400, OB12G16410, OB12G16610, OB12G16620, OB12G16680, OB12G16970, OB12G17060, OB12G17090, OB12G17110, OB12G17260, OB12G17350, OB12G17650, OB12G17750, OB12G18180, OB12G18310, OB12G18930, OB12G18980, OB12G19000, OB12G19150, OB12G19250,
OB12G19280, OB12G19440, OB12G19960, OB12G19970, OB12G20220, OB12G20380, OB12G20420, OB12G20560, OB12G20580, OB12G20680, OB12G20750, OB12G20840, OB12G20910, OB12G20940, OB12G21300, OB12G21310, OB12G21390, OB12G21530, OB12G21570, OB12G21590, OB12G21660, OB12G21690, OB12G21710, OB12G21720, OB12G21850,
OB12G21860, OB12G21870, OB12G21910, OB12G21950, OB12G22270, OB12G22300, OB12G22380, OB12G22390, OB12G22510, OB12G22560, OB12G22690, OB12G22770, OB12G22830, OB12G22850, OB12G22900, OB12G22940, OB12G23170, OB12G23240, OB12G23280, OB12G23330, OB12G23410, OB12G23520, OB12G23590, OB12G23620, OB12G23680,
OB12G23820, OB12G23860, OB12G23870, OB12G23890, OB12G23950, OB12G24190, OB12G24250, OB12G24290, OB12G24370, OB12G24580, OB12G24590, OB12G24650, OB12G24680, OB12G24830, OB12G24860, OB12G25080, OB12G25130, OB12G25190, OB12G25270, OB12G25280, OB12G25310, OB12G25320, OB12G25330, OB12G25530, OB12G25560,
OB12G25650, OB12G25690, OB12G25740, OB12G26030, OB12G26070, OB12G26110, OB12G26230, OB12G26360, OB12G26720, OB12G26940, OB12G27050, OB_Ba0011H08.22, OB_Ba0011H08.30, PSD2, TOP6A
